Pathway: Ether lipid metabolism - Streptomyces rochei
KEGG pathway srj00565
Organism: Streptomyces rochei (Prokaryotes > Bacteria > Actinomycetota > Streptomyces)
Genes are placed on KEGG's reference pathway by orthology. The organism may not use every step.
Class: Metabolism > Lipid metabolism

[Reactions]
- O-1-Alk-1-enyl-2-acyl-sn-glycero-3-phosphoethanolamine => 1-Alkenyl-2-acylglycerol. O-1-Alk-1-enyl-2-acyl-sn-glycero-3-phosphoethanolamine + H2O <=> 1-Alkenyl-2-acylglycerol + Ethanolamine phosphate (R07381, EC 3.1.4.3). Catalysed by phospholipase C: SRO_1260, SRO_4711, SRO_6668, SRO_6951.
- Acylglycerone phosphate => O-Alkylglycerone phosphate. Acylglycerone phosphate + Long-chain alcohol <=> O-Alkylglycerone phosphate + Long-chain acid anion (R04311, EC 2.5.1.26). Catalysed by alkyldihydroxyacetonephosphate synthase: SRO_6979, SRO_7197.
